# Biotin metabolism - Staphylococcus parequorum
KEGG pathway spak00780
Organism: Staphylococcus parequorum (Prokaryotes > Bacteria > Bacilli > Staphylococcus)
The steps and any description are KEGG's general ones. This genome's genes are matched to them by orthology.
Only part of this genome's gene assignments is listed here.
Class: Metabolism > Metabolism of cofactors and vitamins

Biotin (vitamin H or vitamin B7) is the essential cofactor of biotin-dependent carboxylases, such as pyruvate carboxylase and acetyl-CoA carboxylase. Mammals cannot synthesize biotin, while in bacteria, fungi, and plants it is synthesized from pimelate thioester through different pathways. In E. coli and many organisms, pimelate thioester is derived from malonyl-ACP. The pathway starts with the methylation to malonyl-ACP methyl ester, followed by the fatty acid chain elongation cycle to form pimeloyl-ACP methyl ester, which is then demethylated to form pimeloyl-ACP. Pimeloyl-ACP is converted to biotin through the final four steps in the biotin bicyclic ring assembly, which are conserved among biotin-producing organisms. In B. subtilis, biotin is derived from pimeloyl-ACP formed by oxidative cleavage of long-chain acyl-ACPs. Some bacteria synthesize biotin from pimeloyl-CoA derived from pimelate. Biotin is covalently attached to biotin-dependent carboxylase by biotin protein ligase, also known as holocarboxylase synthase in mammals, to form an active holocarboxylase. After degradation of the biotinylated carboxylase into biocytin, it is further degraded by biotinidase to release free biotin, which is recycled in holocarboxylase synthesis. Biotin is catabolized by beta-oxidation of the valeric acid side chain or oxidation of sulfur in the heterocyclic ring.

## Reactions
  Malonyl-[acp] methyl ester => 3-Ketoglutaryl-[acp] methyl ester. Malonyl-[acp] methyl ester + Malonyl-[acyl-carrier protein] <=> 3-Ketoglutaryl-[acp] methyl ester + CO2 + Acyl-carrier protein (R10115, EC 2.3.1.179). Catalysed by 3-oxoacyl-[acyl-carrier-protein] synthase II: fabF (AAA453_11925).
  Enoylglutaryl-[acp] methyl ester => Glutaryl-[acp] methyl ester. Enoylglutaryl-[acp] methyl ester + NADPH + H+ <=> Glutaryl-[acp] methyl ester + NADP+ (R10118, EC 1.3.1.10). Catalysed by enoyl-[acyl-carrier protein] reductase I: fabI (AAA453_11810).
  Glutaryl-[acp] methyl ester => 3-Ketopimeloyl-[acp] methyl ester. Glutaryl-[acp] methyl ester + Malonyl-[acyl-carrier protein] <=> 3-Ketopimeloyl-[acp] methyl ester + CO2 + Acyl-carrier protein (R10119, EC 2.3.1.179). Catalysed by 3-oxoacyl-[acyl-carrier-protein] synthase II: fabF.
  Enoylpimeloyl-[acp] methyl ester => Pimeloyl-[acyl-carrier protein] methyl ester. Enoylpimeloyl-[acp] methyl ester + NADPH + H+ <=> Pimeloyl-[acyl-carrier protein] methyl ester + NADP+ (R10122, EC 1.3.1.10). Catalysed by enoyl-[acyl-carrier protein] reductase I: fabI.
  Dethiobiotin => Biotin. Dethiobiotin + Sulfur donor + 2 S-Adenosyl-L-methionine + 2 e- + 2 H+ <=> Biotin + 2 L-Methionine + 2 5'-Deoxyadenosine (R01078, EC 2.8.1.6). Catalysed by biotin synthase: bioB (AAA453_01610).
